Organism: Glycine max
Source: MapMan bin assignment (PLAZA 5.0)

Genes assigned to this bin (2):
- Glyma.06G013800
- LOC100777069 (phosphatidylinositol 4-kinase alpha 1)

MapMan bin: Multi-process regulation > phosphatidylinositol and inositol phosphate system > biosynthesis > phosphatidylinositol kinase activities > phosphatidylinositol 4-kinase activities > phosphatidylinositol 4-kinase (PI4K-alpha)
Identifier: 27.5.1.4.2.1
Parent bin: Multi-process regulation > phosphatidylinositol and inositol phosphate system > biosynthesis > phosphatidylinositol kinase activities > phosphatidylinositol 4-kinase activities
